A KEGG organism pathway
Organism: Peromyscus maniculatus bairdii (prairie deer mouse) (Eukaryotes > Animals > Mammals > Rodents)
Projected from a reference pathway through KEGG orthologs, so not all of it need apply to this organism.
Only part of this genome's gene assignments is listed here.

[Reaction sequence 1]
(1) L-Glutamate => gamma-L-Glutamyl-L-cysteine. ATP + L-Glutamate + L-Cysteine <=> ADP + Orthophosphate + gamma-L-Glutamyl-L-cysteine (R00894, EC 6.3.2.2). Catalysed by glutamate---cysteine ligase catalytic subunit: Gclc (102905336); glutamate---cysteine ligase regulatory subunit: Gclm (102917193).
(2) gamma-L-Glutamyl-L-cysteine => Glutathione. ATP + gamma-L-Glutamyl-L-cysteine + Glycine <=> ADP + Orthophosphate + Glutathione (R00497, EC 6.3.2.3). Catalysed by glutathione synthase: Gss (102915194).

[Further reactions]
* gamma-L-Glutamyl-L-cysteine => L-Cysteine + 5-Oxoproline. gamma-L-Glutamyl-L-cysteine <=> 5-Oxoproline + L-Cysteine (R02743, EC 4.3.2.9). Catalysed by gamma-glutamylcyclotransferase: Ggct (102903232).
* 5-Oxoproline => L-Glutamate. ATP + 5-Oxoproline + 2 H2O <=> ADP + Orthophosphate + L-Glutamate (R00251, EC 3.5.2.9). Catalysed by 5-oxoprolinase (ATP-hydrolysing): Oplah (102912059).
* NADPH + Glutathione disulfide => NADP+ + Glutathione. 2 Glutathione + NADP+ <=> Glutathione disulfide + NADPH + H+ (R00115, EC 1.8.1.7). Catalysed by glutathione reductase (NADPH): Gsr (102902864).
* Glutathione => Glutathione disulfide. Hydrogen peroxide + 2 Glutathione <=> Glutathione disulfide + 2 H2O (R00274, EC 1.11.1.9). Catalysed by glutathione peroxidase: Gpx2 (102906157), Gpx6 (102912801), 102913115, Gpx7 (102913177), Gpx8 (102919502), Gpx1 (102920930), Gpx3 (102928621).
* Glutathione => Cys-Gly + L-Glutamate. Glutathione + H2O <=> Cys-Gly + L-Glutamate (R00494, EC 3.4.19.13). Catalysed by gamma-glutamyltranspeptidase / glutathione hydrolase: Ggt7 (102914875), Ggt6 (102919954); gamma-glutamyltranspeptidase / glutathione hydrolase / leukotriene-C4 hydrolase: Ggt5 (102908232), Ggt1 (102926508).
* Cys-Gly => Glycine + L-Cysteine. Cys-Gly + H2O <=> L-Cysteine + Glycine (R00899, EC 3.4.11.2). Catalysed by aminopeptidase N: Anpep (102917991).
* Glutathione + L-Amino acid => (5-L-Glutamyl)-L-amino acid + Cys-Gly. Glutathione + L-Amino acid <=> Cys-Gly + (5-L-Glutamyl)-L-amino acid (R01262, EC 2.3.2.2). Catalysed by gamma-glutamyltranspeptidase / glutathione hydrolase: Ggt7, Ggt6; gamma-glutamyltranspeptidase / glutathione hydrolase / leukotriene-C4 hydrolase: Ggt5, Ggt1.
* (5-L-Glutamyl)-L-amino acid <=> 5-Oxoproline + L-Amino acid (R03749, EC 4.3.2.9). Catalysed by gamma-glutamylcyclotransferase: Ggct.
* Glutathione => Glutathione disulfide. Insulin + 2 Glutathione <=> Reduced insulin + Glutathione disulfide (R02824, EC 1.8.4.2). Catalysed by protein-disulfide reductase (glutathione): Txndc12 (102917323).
* RX + Glutathione => R-S-Glutathione. RX + Glutathione <=> Halide + R-S-Glutathione (R03522, EC 2.5.1.18). Catalysed by prostaglandin-H2 D-isomerase / glutathione transferase: Hpgds (102916857); glutathione S-transferase kappa 1: Gstk1 (102927910); glutathione S-transferase P: 102905900; glutathione transferase: Lancl1 (102926275).
* R-S-Glutathione => R-S-Cysteinylglycine + L-Glutamate. R-S-Glutathione + H2O <=> R-S-Cysteinylglycine + L-Glutamate (R03916, EC 2.3.2.2). Catalysed by gamma-glutamyltranspeptidase / glutathione hydrolase: Ggt7, Ggt6; gamma-glutamyltranspeptidase / glutathione hydrolase / leukotriene-C4 hydrolase: Ggt5, Ggt1.
* R-S-Cysteinylglycine => S-Substituted L-cysteine + Glycine. R-S-Cysteinylglycine + H2O <=> S-Substituted L-cysteine + Glycine (R04951, EC 3.4.11.2). Catalysed by aminopeptidase N: Anpep.
* Glutathione => Glutathione disulfide. Protein dithiol + Glutathione disulfide <=> Protein disulfide + 2 Glutathione (R03915, EC 1.8.4.2). Catalysed by protein-disulfide reductase (glutathione): Txndc12.
* Glutathione <=> Cys-Gly + 5-Oxoproline (R11861, EC 4.3.2.7). Catalysed by glutathione-specific gamma-glutamylcyclotransferase: Chac1 (102912980), Chac2 (102925469).
* Glutathione => Glutathione disulfide. 2 Glutathione + ROOH <=> Glutathione disulfide + H2O + ROH (R12578, EC 1.11.1.27). Catalysed by peroxiredoxin 6: Prdx6 (102911184).
* Spermidine => Spermine. S-Adenosylmethioninamine + Spermidine <=> 5'-Methylthioadenosine + Spermine (R02869, EC 2.5.1.22). Catalysed by spermine synthase: Sms (102917085).
* Tryparedoxin => Tryparedoxin disulfide. 2'-Deoxyribonucleoside diphosphate + Tryparedoxin disulfide + H2O <=> Ribonucleoside diphosphate + Tryparedoxin (R08363, EC 1.17.4.1). Catalysed by ribonucleoside-diphosphate reductase subunit M1: Rrm1 (102921298); ribonucleoside-diphosphate reductase subunit M2: Rrm2b (102910782), Rrm2 (102928585).
* Trypanothione => Trypanothione disulfide. 2'-Deoxyribonucleoside diphosphate + Trypanothione disulfide + H2O <=> Ribonucleoside diphosphate + Trypanothione (R08364, EC 1.17.4.1). Catalysed by ribonucleoside-diphosphate reductase subunit M1: Rrm1; ribonucleoside-diphosphate reductase subunit M2: Rrm2b, Rrm2.
* NADP+ => NADPH. Isocitrate + NADP+ <=> 2-Oxoglutarate + CO2 + NADPH + H+ (R00267, EC 1.1.1.42). Catalysed by isocitrate dehydrogenase: Idh1 (102904317), Idh2 (102916756).
* NADP+ => NADPH. 6-Phospho-D-gluconate + NADP+ <=> D-Ribulose 5-phosphate + CO2 + NADPH + H+ (R01528, EC 1.1.1.44). Catalysed by 6-phosphogluconate dehydrogenase: Pgd (102903883).
* NADP+ => NADPH. beta-D-Glucose 6-phosphate + NADP+ <=> D-Glucono-1,5-lactone 6-phosphate + NADPH + H+ (R02736, EC 1.1.1.363, 1.1.1.49). Catalysed by glucose-6-phosphate 1-dehydrogenase: G6pd (102918733).
* L-Ornithine => Putrescine. L-Ornithine <=> Putrescine + CO2 (R00670, EC 4.1.1.17). Catalysed by ornithine decarboxylase: 102924211.

This pathway is Glutathione metabolism - Peromyscus maniculatus bairdii (prairie deer mouse).
KEGG pathway pmav00480
Class: Metabolism > Metabolism of other amino acids

[Modules complete in this genome]
* Glutathione biosynthesis, glutamate => glutathione (M00118)
